One subsystem of AGORA2 Virgibacillus senegalensis SK 1, a genome-scale metabolic model of Virgibacillus senegalensis SK 1, version 2.01: 3 reactions and 14 genes.

- 2 H+ + 2 superoxide → Hydrogen peroxide + O2 in the cytosol. Superoxide Dismutase (EC 1.15.1.1), encoded by BN1067_RS12460 or BN1067_RS13355 or BN1067_RS10410.
- Hydrogen peroxide + Reduced thioredoxin → 2 H2O + Oxidized thioredoxin in the cytosol. hydrogen peroxide reductase (thioredoxin) (EC 1.11.1.7), encoded by BN1067_RS11430 or BN1067_RS10460 or BN1067_RS10145 or BN1067_RS19265 or BN1067_RS02990.
- 2 Hydrogen peroxide → 2 H2O + O2 in the cytosol. Hydrogen-Peroxide:Hydrogen-Peroxide Oxidoreductase Ec:1.11.1.6, encoded by BN1067_RS03540 or BN1067_RS00505 or BN1067_RS08120 or BN1067_RS05300 or BN1067_RS05315 or BN1067_RS05290.

Genes: BN1067_RS12460, BN1067_RS13355, BN1067_RS10410, BN1067_RS11430, BN1067_RS10460, BN1067_RS10145, BN1067_RS19265, BN1067_RS02990, BN1067_RS03540, BN1067_RS00505, BN1067_RS08120, BN1067_RS05300, BN1067_RS05315, BN1067_RS05290

Subsystem: ROS detoxification